One subsystem of EMBL GEMs bacterium MS4, a genome-scale metabolic model of bacterium MS4: 8 reactions and 7 genes.
The model file names no subsystems; reactions are grouped by the subsystem or pathway that their identifiers have in BiGG, VMH, KEGG or MetaCyc, so a group may be only a fragment of its pathway.

reaction | equation | compartment | EC | gene rule | PMID
Oxoglutarate dehydrogenase (dihydrolipoamide S-succinyltransferase) | CoA + S Succinyldihydrolipoamide → Succinyl-CoA + Dihydrolipoamide | cytosol | 2.3.1.61 | - | -
Fumarase | Fumarate + H2O ⇌ L-Malate | cytosol | 4.2.1.2 | WP_038323339.1 and WP_038324288.1 | -
Malate dehydrogenase | L-Malate + NAD+ ⇌ H+ + NADH + Oxaloacetate | cytosol | 1.1.1.37 | WP_038326195.1 | -
Citrate synthase | Acetyl-CoA + H2O + Oxaloacetate → Citrate + CoA + H+ | cytosol | 2.3.3.3 | WP_038325120.1 or WP_042081539.1 | -
Aconitase | Citrate ⇌ Isocitrate | cytosol | 4.2.1.3 | WP_038324677.1 | -
Aconitase (half-reaction B, Isocitrate hydro-lyase) | Cis-Aconitate + H2O ⇌ Isocitrate | cytosol | 4.2.1.3 | WP_038324677.1 | -
Isocitrate dehydrogenase (NADP) | Isocitrate + NADP+ ⇌ 2-Oxoglutarate + CO2 + NADPH | cytosol | 1.1.1.42 | WP_038324678.1 | -
Aconitase (half-reaction A, Citrate hydro-lyase) | Citrate ⇌ Cis-Aconitate + H2O | cytosol | 4.2.1.3 | WP_038324677.1 | -

Subsystem: Citric Acid Cycle